A KEGG organism pathway
Organism: Burkholderia latens (Prokaryotes > Bacteria > Betaproteobacteria > Burkholderia)
The steps and any description are KEGG's general ones. This genome's genes are matched to them by orthology.

Reactions
* Palmitoyl-CoA => Hexadecanoic acid. Palmitoyl-CoA + H2O <=> CoA + Hexadecanoic acid (R01274, EC 3.1.2.2, 3.1.2.-). Catalysed by acyl-CoA thioesterase I: WK25_09325; acyl-CoA thioesterase: WK25_13155.
* Stearoyl-CoA => Oleoyl-CoA. Stearoyl-CoA + 2 Ferrocytochrome b5 + Oxygen + 2 H+ <=> Oleoyl-CoA + 2 Ferricytochrome b5 + 2 H2O (R02222, EC 1.14.19.1). Catalysed by stearoyl-CoA desaturase (Delta-9 desaturase): WK25_12160.
* Palmitoyl-CoA => Palmitoleoyl-CoA. Palmitoyl-CoA + 2 Ferrocytochrome b5 + Oxygen + 2 H+ <=> Palmitoleoyl-CoA + 2 Ferricytochrome b5 + 2 H2O (R12173, EC 1.14.19.1). Catalysed by stearoyl-CoA desaturase (Delta-9 desaturase): WK25_12160.

The pathway described above: Biosynthesis of unsaturated fatty acids - Burkholderia latens
KEGG pathway blat01040
Class: Metabolism > Lipid metabolism
